# Acarbose and validamycin biosynthesis - Luteitalea sp. TBR-22
KEGG pathway lub00525
Organism: Luteitalea sp. TBR-22 (Prokaryotes > Bacteria > Acidobacteriota > Luteitalea)
Genes are placed on KEGG's reference pathway by orthology. The organism may not use every step.
Class: Metabolism > Biosynthesis of other secondary metabolites

[Reactions]
  D-Glucose 1-phosphate => dTDP-glucose. dTTP + D-Glucose 1-phosphate <=> Diphosphate + dTDP-glucose (R02328, EC 2.7.7.24). Catalysed by glucose-1-phosphate thymidylyltransferase: rmlA (TBR22_A23980).
  dTDP-glucose => dTDP-4-oxo-6-deoxy-D-glucose. dTDP-glucose <=> dTDP-4-oxo-6-deoxy-D-glucose + H2O (R06513, EC 4.2.1.46). Catalysed by dTDP-glucose 4,6-dehydratase: TBR22_A29270, rmlB (TBR22_A38870).
